Nicotinate and nicotinamide metabolism in Actinobacteria bacterium IMCC26256
Subsystem of KBase model GCF_001023575.1, a genome-scale metabolic model of Actinobacteria bacterium IMCC26256. It holds 8 reactions and 6 genes.
The model file names no subsystems; reactions are grouped by the subsystem or pathway that their identifiers have in BiGG, VMH, KEGG or MetaCyc, so a group may be only a fragment of its pathway.

reaction | equation | compartment | EC | gene rule | PMID
ATP:NAD+ 2'-phosphotransferase | ATP + NAD ⇌ NADP + ADP + H+ | cytosol | 2.7.1.23 | IMCC26256_RS05415 | -
L-aspartate:oxygen oxidoreductase | O2 + L-Aspartate → H2O2 + H+ + Iminoaspartate | cytosol | 1.4.3.16 | IMCC26256_RS01240 | -
glycerone phosphate:iminosuccinate alkyltransferase (cyclizing) | Glycerone-phosphate + Iminoaspartate → 2 H2O + Phosphate + Quinolinate | cytosol | 2.5.1.72 | IMCC26256_RS06055 | -
Nicotinate-nucleotide:pyrophosphate phosphoribosyltransferase (carboxylating) | H+ + PRPP + Quinolinate → CO2 + PPi + Nicotinate ribonucleotide | cytosol | 2.4.2.19 | IMCC26256_RS01245 | -
ATP:nicotinamide-nucleotide adenylyltransferase | ATP + Nicotinate ribonucleotide ⇌ PPi + Deamido-NAD | cytosol | 2.7.7.1, 2.7.7.18 | IMCC26256_RS07400 | -
Deamido-NAD+:L-glutamine amido-ligase (AMP-forming) | H2O + ATP + L-Glutamine + Deamido-NAD → NAD + PPi + AMP + L-Glutamate + 2 H+ | cytosol | 6.3.5.1 | IMCC26256_RS01025 | -
deamido-NAD+:ammonia ligase (AMP-forming) | ATP + NH3 + Deamido-NAD → NAD + PPi + AMP + 2 H+ | cytosol | 6.3.1.5, 6.3.5.1 | IMCC26256_RS01025 | -
Nicotinate D-ribonucleotide:diphosphate phosphoribosyltransferase | PRPP + Niacin → PPi + Nicotinate ribonucleotide | cytosol | 2.4.2.11 | - | -